Organism: Oryza sativa ssp. indica
Source: MapMan bin assignment (PLAZA 5.0)

Genes assigned to this bin (3):
- OsR498G0102446100.01
- OsR498G1119656400.01
- OsR498G1222162300.01

MapMan bin: Nutrient uptake > nitrogen assimilation > systemic nitrogen signalling > CEP-receptor kinase (CEPR)
Identifier: 25.1.1.2
Parent bin: Nutrient uptake > nitrogen assimilation > systemic nitrogen signalling
